Methionine and cysteine metabolism in Olegusella massiliensis DSM 101849
Subsystem of AGORA2 Olegusella massiliensis DSM 101849, a genome-scale metabolic model of Olegusella massiliensis DSM 101849, version 2.01. It holds 16 reactions and 11 genes.
Reactions are grouped by the subsystem they have in other AGORA2 strains.

- O-Acetyl-L-homoserine + Hydrogen sulfide → Acetate + H+ + L-homocysteine in the cytoplasm. O-acetylhomoserine (thiol)-lyase (EC 2.5.1.49), encoded by BN4314_RS06985.
- O-Acetyl-L-homoserine + Reduced thioredoxin + thiosulfate(2-) ⇌ Acetate + H+ + L-homocysteine + Sulfite + Oxidized thioredoxin in the cytoplasm. O-Acetyl-L-homoserine acetate-lyase (EC 2.5.1.49), encoded by BN4314_RS06985.
- O-Acetyl-L-serine + Reduced thioredoxin + thiosulfate(2-) ⇌ Acetate + L-cysteine + H+ + Sulfite + Oxidized thioredoxin in the cytoplasm. cysteine synthase (Thiosulfate) (EC 2.5.1.47), encoded by BN4314_RS06290.
- 2-Oxoglutarate + L-cysteine ⇌ L-glutamate + 3-mercaptopyruvate in the cytoplasm. Cysteine Transaminase (EC 2.6.1.1, 2.6.1.3), encoded by BN4314_RS03705.
- L-cysteine + O-Succinyl-L-homoserine → L-cystathionine + H+ + Succinate in the cytoplasm. O-succinylhomoserine lyase (L-cysteine) (EC 2.5.1.48), encoded by BN4314_RS06985.
- L-Methionine Sulfoxide + Reduced thioredoxin ⇌ H2O + L-methionine + Oxidized thioredoxin in the cytoplasm. L-methionine-S-oxide reductase, reversible (EC 1.8.4.13, 1.8.4.14), encoded by BN4314_RS03305.
- ATP + H2O + L-methionine → S-Adenosyl-L-methionine + phosphate + Diphosphate in the cytoplasm. Methionine Adenosyltransferase (EC 2.5.1.6), encoded by BN4314_RS00935.
- S-Adenosyl-L-methionine + L-homocysteine → S-Adenosyl-L-homocysteine + H+ + L-methionine in the cytoplasm. homocysteine S-methyltransferase (EC 2.1.1.10), no gene assigned.
- S-Adenosyl-L-homocysteine + H2O ⇌ Adenosine + L-homocysteine in the cytoplasm. Adenosylhomocysteinase (EC 3.3.1.1), encoded by BN4314_RS04560 or BN4314_RS04550.
- 5-Methyltetrahydrofolate + L-homocysteine ⇌ H+ + L-methionine + 5,6,7,8-Tetrahydrofolate in the cytoplasm. 5-MethyltetrahydrofolateL-homocysteine S-methyltransferase (EC 2.1.1.13), no gene assigned.
- L-homoserine + Succinyl-CoA → CoA + O-Succinyl-L-homoserine in the cytoplasm. homoserine O-succinyltransferase (EC 2.3.1.46), encoded by BN4314_RS03835.
- Hydrogen sulfide + O-Succinyl-L-homoserine → H+ + L-homocysteine + Succinate in the cytoplasm. O-succinylhomoserine lyase (H2S), irreversible (EC 4.2.99.9), encoded by BN4314_RS06985.
- Phosphoadenosine phosphosulfate + Reduced thioredoxin → 2 H+ + adenosine 3,5-bismonophosphate(4-) + Sulfite + Oxidized thioredoxin in the cytoplasm. RE3009C, encoded by BN4314_RS04465.
- Acetyl-CoA + L-serine → O-Acetyl-L-serine + CoA in the cytoplasm. Serine acetyltransferase (EC 2.3.1.30), encoded by BN4314_RS06295.
- O-Acetyl-L-serine + Hydrogen sulfide → Acetate + L-cysteine + H+ in the cytoplasm. cysteine synthase (EC 2.5.1.47), encoded by BN4314_RS06290.
- L-serine → Ammonium + Pyruvate in the cytoplasm. L-Serine Ammonia-Lyase Ec:4.3.1.17, encoded by BN4314_RS00500.